Siroheme biosynthesis in Xanthomonas hyacinthi

Class: Porphyrin-containing compound metabolism. Proteins placed by automatic annotation (unreviewed entries).

Sub-pathway: sirohydrochlorin from precorrin-2
Step 1 of 1: precorrin-2 dehydrogenase (EC 1.3.1.76). Genes: XhyaCFBP1156_10860 (A0A2S7EWG4), cobA (XhyaCFBP1156_06035, A0A2S7F0G6)
  precorrin-2 + NAD(+) = sirohydrochlorin + NADH + 2 H(+) [RHEA:15613]

Not placed at a step:
Other members. Genes: cobA (XhyaCFBP1156_10905, A0A2S7EWF5)
